Organism: Brevibacillus gelatini. Proteins placed by automatic annotation (unreviewed entries).

Member: N-acetylglucosaminyldiphosphoundecaprenol N-acetyl-beta-D-mannosaminyltransferase (EC 2.4.1.187). Genes: EDM57_00420 (A0A3M8BDW9)
  UDP-N-acetyl-alpha-D-mannosamine + N-acetyl-alpha-D-glucosaminyl-di-trans,octa-cis-undecaprenyl diphosphate = N-acetyl-beta-D-mannosaminyl-(1->4)-N-acetyl-alpha-D-glucosaminyl di-trans,octa-cis-undecaprenyl diphosphate + UDP + H(+) [RHEA:16053]

Pathway: teichoic acid biosynthesis (cell wall biogenesis) in Brevibacillus gelatini.
